Organism: Lactuca sativa
Source: MapMan bin assignment (PLAZA 5.0)

Genes assigned to this bin (1):
- Lsat_1_v5_gn_8_69120

MapMan bin: DNA damage response > nonhomologous end-joining (NHEJ) repair > LIG4-XRCC4 ligase complex > DNA ligase component LIG4
Identifier: 14.4.3.1
Parent bin: DNA damage response > nonhomologous end-joining (NHEJ) repair > LIG4-XRCC4 ligase complex
